Organism: Leucobacter komagatae. Proteins placed by automatic annotation (unreviewed entries).

Sub-pathway: (S)-3-hydroxy-3-methylglutaryl-CoA from (R)-mevalonate
Step 1 of 1: hydroxymethylglutaryl-CoA reductase (EC 1.1.1.88). Genes: SD72_07690 (A0A0D0IM21), FB468_2493 (A0A542Y8L0)
  (R)-mevalonate + 2 NAD(+) + CoA = (3S)-3-hydroxy-3-methylglutaryl-CoA + 2 NADH + 2 H(+) [RHEA:14833]

Pathway: (R)-mevalonate degradation (metabolic intermediate metabolism) in Leucobacter komagatae.
